Organism: Carica papaya
Source: MapMan bin assignment (PLAZA 5.0)

Genes assigned to this bin (1):
- Cpa.g.sc42.90

MapMan bin: RNA processing > pre-mRNA splicing > spliceosome-associated non-snRNP MOS4-associated complex (MAC) > associated components > component ISY1/MAC8
Identifier: 16.2.5.2.4
Parent bin: RNA processing > pre-mRNA splicing > spliceosome-associated non-snRNP MOS4-associated complex (MAC) > associated components
